Taurine and hypotaurine metabolism - Acanthisitta chloris (rifleman)
KEGG pathway achl00430
Organism: Acanthisitta chloris (rifleman) (Eukaryotes > Animals > Birds > Passeriformes)
Genes are placed on KEGG's reference pathway by orthology. The organism may not use every step.
Class: Metabolism > Metabolism of other amino acids

[Reactions]
- L-Cysteine => 3-Sulfino-L-alanine. L-Cysteine + Oxygen <=> 3-Sulfino-L-alanine (R00893, EC 1.13.11.20). Catalysed by cysteine dioxygenase: CDO1 (103810052).
- L-Cysteate => Taurine. L-Cysteate <=> Taurine + CO2 (R01682, EC 4.1.1.15, 4.1.1.29). Catalysed by glutamate decarboxylase: GAD2 (103798936), GAD1 (103803056); sulfinoalanine decarboxylase / aspartate 1-decarboxylase: GADL1 (103803502).
- Taurine => 5-L-Glutamyl-taurine. (5-L-Glutamyl)-peptide + Taurine <=> Peptide + 5-L-Glutamyl-taurine (R01687, EC 2.3.2.2). Catalysed by gamma-glutamyltranspeptidase / glutathione hydrolase: GGT7 (103808938); gamma-glutamyltranspeptidase / glutathione hydrolase / leukotriene-C4 hydrolase: GGT5 (103807612), GGT1 (103807613).
- Taurine => Taurocholate. Choloyl-CoA + Taurine <=> CoA + Taurocholate (R03720, EC 2.3.1.65). Catalysed by bile acid-CoA:amino acid N-acyltransferase: BAAT (103805502).
- 3-Sulfino-L-alanine => Hypotaurine. 3-Sulfino-L-alanine <=> Hypotaurine + CO2 (R02466, EC 4.1.1.15, 4.1.1.29). Catalysed by glutamate decarboxylase: GAD2, GAD1; sulfinoalanine decarboxylase / aspartate 1-decarboxylase: GADL1.
- Hypotaurine => Taurine. Hypotaurine + NADPH + H+ + Oxygen <=> Taurine + NADP+ + H2O (R12959, EC 1.8.1.-). Catalysed by dimethylaniline monooxygenase (N-oxide forming) / hypotaurine monooxygenase: 103798495, 103798496, 103808151.

[Compounds on the reference map, across all species]
Pyruvate; Acetyl-CoA; L-Glutamate; 2-Oxoglutarate; Acetate; L-Alanine; Acetaldehyde; Sulfite; L-Cysteine; Acetyl phosphate; Taurine; L-Cysteate; Hypotaurine; Sulfoacetaldehyde; 3-Sulfino-L-alanine; Cysteamine; Taurocyamine; N-Phosphotaurocyamine; Taurocholate; 2-Hydroxyethanesulfonate; 5-L-Glutamyl-taurine; Aminoacetaldehyde; Sulfoacetate; Sulfoacetyl-CoA

[Related pathways]
- Cysteine and methionine metabolism; Glutathione metabolism; Pyruvate metabolism; Sulfur metabolism
